Reactions with no subsystem in Corynebacterium singulare IBS B52218
Subsystem of EMBL GEMs Corynebacterium singulare IBS B52218, a genome-scale metabolic model of Corynebacterium singulare IBS B52218. It holds 14 reactions and 6 genes.

1. 3 hydroxyacyl CoA dehydrogenase  acetoacetyl CoA (HACD1_2)
   Acetoacetyl-CoA + H+ + NADH ⇌ NAD+ + S 3 Hydroxybutyryl CoA  (cytosol)
   Genes: WP_042529613.1

2. 3 hydroxyacyl CoA dehydratase  3 hydroxybutanoyl CoA (ECOAH1_2)
   S 3 Hydroxybutyryl CoA ⇌ Crotonoyl-CoA + H2O  (cytosol)

3. Acetohydroxy acid isomeroreductase (KARA1i), EC 1.1.1.86
   (S)-2-Acetolactate + H+ + NADPH → (R)-2,3-Dihydroxy-3-methylbutanoate + NADP+  (cytosol)
   Genes: WP_042530599.1

4. 3-ketoacyl-CoA thiolase (KAT2), EC 2.3.1.9
   3-Oxohexanoyl-CoA + CoA → Acetyl-CoA + Butanoyl-CoA  (cytosol)
   Genes: WP_042532218.1

5. 3-ketoacyl-CoA thiolase (KAT3), EC 2.3.1.9
   3-Oxooctanoyl-CoA + CoA → Acetyl-CoA + Hexanoyl-CoA (n-C6:0CoA)  (cytosol)
   Genes: WP_042532218.1

6. 3-ketoacyl-CoA thiolase (KAT4), EC 2.3.1.9
   3-Oxodecanoyl-CoA + CoA → Acetyl-CoA + Octanoyl-CoA (n-C8:0CoA)  (cytosol)
   Genes: WP_042532218.1

7. 3-ketoacyl-CoA thiolase (KAT5), EC 2.3.1.9
   3-Oxododecanoyl-CoA + CoA → Acetyl-CoA + Decanoyl-CoA (n-C10:0CoA)  (cytosol)
   Genes: WP_042532218.1

8. 3-ketoacyl-CoA thiolase (KAT6), EC 2.3.1.9
   3-Oxotetradecanoyl-CoA + CoA → Acetyl-CoA + Dodecanoyl-CoA (n-C12:0CoA)  (cytosol)
   Genes: WP_042532218.1

9. 3-ketoacyl-CoA thiolase (KAT7), EC 2.3.1.9
   3-Oxohexadecanoyl-CoA + CoA → Acetyl-CoA + Tetradecanoyl-CoA (n-C14:0CoA)  (cytosol)
   Genes: WP_042532218.1

10. Nicotinate phosphoribosyltransferase (NCTPPRT)
   Nicotinate D-ribonucleotide + Diphosphate ⇌ H+ + Nicotinate + 5-Phospho-alpha-D-ribose 1-diphosphate  (cytosol)
   Genes: WP_042532120.1

11. Phosphoglycerate mutase (PGM_1), EC 5.4.2.12
   3-Phospho-D-glycerate ⇌ D-Glycerate 2-phosphate  (cytosol)
   Genes: WP_042531946.1

12. PPGKr, EC 3.1.3.9
   D-Glucose 6-phosphate + H2O → D-Glucose + Phosphate  (cytosol)
   Genes: WP_042531165.1

13. SCYSSL (SCYSSL_1)
   2 Reduced glutathione + S-Sulfo-L-cysteine ⇌ L-Cysteine + Oxidized glutathione + H+ + Sulfite  (cytosol)

14. Biomass reaction (Growth)
   0.000215957 10-Formyltetrahydrofolate + 0.497466 L-Alanine + 0.000215957 S-Adenosyl-L-methionine + 0.286451 L-Arginine + 0.233442 L-Asparagine + 0.233442 L-Aspartate + 52.4155 ATP + 0.00504062 Calcium + 0.00504062 Chloride + 0.000557809 CoA + 9.68419e-05 Co2+ + 0.129292 CTP + 0.000686609 Cu2+ + 0.0886878 L-Cysteine + 0.0253397 DATP + 0.0261638 DCTP + 0.0261638 DGTP + 0.0253397 DTTP + 0.000215957 FAD + 0.00650293 Fe2+ + 0.00756142 Fe3+ + 0.254849 L-Glutamine + 0.254849 L-Glutamate + 0.59329 Glycine + 0.208303 GTP + 47.0666 H2O + 0.0917461 L-Histidine + 0.281354 L-Isoleucine + 0.189029 Potassium + 0.436303 L-Leucine + 0.332324 L-Lysine + 0.148832 L-Methionine + 0.00840103 Magnesium + 0.000215957 5,10-Methylenetetrahydrofolate + 0.000669178 Mn2+ + 9.68419e-05 Menaquinol 8 + 0.00177318 NAD+ + 0.000432883 NADP+ + 0.179414 L-Phenylalanine + 0.214074 L-Proline + 0.000215957 Pyridoxal 5'-phosphate + 0.000215957 Riboflavin + 0.208977 L-Serine + 0.004201 Sulfate + 0.000215957 5,6,7,8-Tetrahydrofolate + 0.000215957 Thiamine diphosphate + 0.245675 L-Threonine + 0.0550478 L-Tryptophan + 0.133541 L-Tyrosine + 0.0968419 Undecaprenyl-diphospho-N-acetylmuramoyl-(N-acetylglucosamine)-L-ala-D-glu-meso-2,6-diaminopimeloyl-D-ala-D-ala + 0.139553 UTP + 0.409798 L-Valine + 0.000330231 Zinc → 52.2462 ADP + 52.2462 H+ + 52.242 Phosphate + 0.749462 Diphosphate  (cytosol)